One subsystem of AGORA2 Lactobacillus gasseri ERR1204024, a genome-scale metabolic model of Lactobacillus gasseri ERR1204024, version 2.01: 8 reactions and 4 genes.
Reactions are grouped by the subsystem they have in other AGORA2 strains.

- dCMP + Water + proton <=> dUMP + Ammonium in the cytoplasm. DCMP Deaminase (EC 3.5.4.12), encoded by ERR1204024.contigs.RAST.CDS.1778. Rhea 22927; KEGG R01663; MetaNetX MNXR97185.
- dUMP + Water => Deoxyuridine + hydrogenphosphate in the cytoplasm. 5-Nucleotidase (dUMP) (EC 3.1.3.5, 3.1.3.89), encoded by ERR1204024.contigs.RAST.CDS.1330. Rhea 29358; KEGG R02102; MetaNetX MNXR102028.
- dUTP + Water => dUMP + proton + Diphosphate in the cytoplasm. DUTP Diphosphatase (EC 3.6.1.-, 3.6.1.23, 3.6.1.9), encoded by ERR1204024.contigs.RAST.CDS.1904. Rhea 10251; KEGG R02100; MetaNetX MNXR97822.
- Water + UMP => hydrogenphosphate + Uridine in the cytoplasm. 5-Nucleotidase (UMP) (EC 3.1.3.5), encoded by ERR1204024.contigs.RAST.CDS.1330. Rhea 29362; KEGG R00963; MetaNetX MNXR102032.
- hydrogenphosphate + Uridine <=> alpha-D-Ribose 1-phosphate + uracil in the cytoplasm. Pyrimidine-Nucleoside Phosphorylase (Uracil) (EC 2.4.2.2, 2.4.2.3), encoded by ERR1204024.contigs.RAST.CDS.1352. Rhea 24391; KEGG R01876; MetaNetX MNXR103377.
- dCMP + Water => Deoxycytidine + hydrogenphosphate in the cytoplasm. 5-Nucleotidase (dCMP) (EC 3.1.3.5, 3.1.3.89), encoded by ERR1204024.contigs.RAST.CDS.1330. Rhea 29366; KEGG R01664; MetaNetX MNXR102033.
- CMP + Water => Cytidine + hydrogenphosphate in the cytoplasm. 5-Nucleotidase (CMP) (EC 3.1.3.5, 3.1.3.91), encoded by ERR1204024.contigs.RAST.CDS.1330. Rhea 29370; KEGG R00511; MetaNetX MNXR102034.
- dTMP + Water => hydrogenphosphate + Thymidine in the cytoplasm. 5-Nucleotidase (dTMP) (EC 3.1.3.35, 3.1.3.5, 3.1.3.89), encoded by ERR1204024.contigs.RAST.CDS.1330. Rhea 11083; KEGG R01569; MetaNetX MNXR102035.

Genes: ERR1204024.contigs.RAST.CDS.1778, ERR1204024.contigs.RAST.CDS.1904, ERR1204024.contigs.RAST.CDS.1330, ERR1204024.contigs.RAST.CDS.1352

Subsystem: Pyrimidine catabolism